# Cornified envelope formation - Anser cygnoides (swan goose)
KEGG pathway acyg04382
Organism: Anser cygnoides (swan goose) (Eukaryotes > Animals > Birds > Anseriformes)
Genes are placed on KEGG's reference pathway by orthology. The organism may not use every step.
Class: Organismal Systems > Development and regeneration

[Interactions and regulation (reference wiring, genes placed by orthology)]
* Ultra-long-chain omega-hydroxy fatty acid binds 106037612 [DSG2]/106037566 [DSG4].

[Genes]
* SPTLC3 (106036668): serine palmitoyltransferase 3 [K00654; EC 2.3.1.50]
* SPTLC2 (106038845): serine palmitoyltransferase 2 [K00654; EC 2.3.1.50]
* SPTLC1 (106045086): serine palmitoyltransferase 1 isoform X1 [K00654; EC 2.3.1.50]
* UGCG (106043037): ceramide glucosyltransferase [K00720; EC 2.4.1.80]
* 106048495: lysosomal acid glucosylceramidase-like isoform X1 [K01201; EC 3.2.1.45]
* 106048496: lysosomal acid glucosylceramidase-like [K01201; EC 3.2.1.45]
* 106048534: lysosomal acid glucosylceramidase [K01201; EC 3.2.1.45]
* FURIN (106048640): furin [K01349; EC 3.4.21.75]
* CAPN11 (106048204): calpain-11 [K01367; EC 3.4.22.52]
* CAPN1 (106049805): LOW QUALITY PROTEIN: calpain-1 catalytic subunit [K01367; EC 3.4.22.52]
* 136789296: calpain-1 catalytic subunit isoform X1 [K01367; EC 3.4.22.52]
* BLMH (106045773): bleomycin hydrolase [K01372; EC 3.4.22.40]
* 106040114: protein-arginine deiminase type-1-like isoform X1 [K01481; EC 3.5.3.15]
* 106040162: protein-arginine deiminase type-1-like isoform X1 [K01481; EC 3.5.3.15]
* 106040164: protein-arginine deiminase type-2-like isoform X1 [K01481; EC 3.5.3.15]
* HAL (106036957): histidine ammonia-lyase isoform X2 [K01745; EC 4.3.1.3]
* PPP2R2B (106032725): serine\/threonine-protein phosphatase 2A 55 kDa regulatory subunit B beta isoform isoform X2 [K04354]
* PPP2R2C (106035065): protein phosphatase 2, regulatory subunit B, gamma isoform X1 [K04354]
* PPP2R2A (106046261): serine\/threonine-protein phosphatase 2A 55 kDa regulatory subunit B alpha isoform isoform X1 [K04354]
* PPP2R2D (106047324): serine\/threonine-protein phosphatase 2A 55 kDa regulatory subunit B delta isoform isoform X3 [K04354]
* PPP2CA (106032768): serine\/threonine-protein phosphatase 2A catalytic subunit alpha isoform [K04382; EC 3.1.3.16]
* PPP2CB (106035222): serine\/threonine-protein phosphatase 2A catalytic subunit beta isoform isoform X1 [K04382; EC 3.1.3.16]
* KDSR (106039930): 3-ketodihydrosphingosine reductase [K04708; EC 1.1.1.102]
* TGM1 (106029373): transglutaminase 1 [K05619; EC 2.3.2.13]
* 106047160: protein-glutamine gamma-glutamyltransferase E-like isoform X1 [K05620; EC 2.3.2.13]
* 106042218: protein-glutamine gamma-glutamyltransferase 5-like isoform X1 [K05622; EC 2.3.2.13]
* ABCA12 (106034506): ATP-binding cassette, subfamily A (ABC1), member 12 [K05646]
* TJP1 (106033714): tight junction protein 1 [K05701]
* CLDN5 (106031429): claudin-5 [K06087]
* CLDN11 (106031989): claudin-11 [K06087]
* 106035127: putative claudin-24 [K06087]
* CLDN2 (106037658): claudin-2 [K06087]
* 106041034: claudin-4-like [K06087]
* 106041045: claudin-3-like [K06087]
* 106043419: claudin-8-like [K06087]
* 106049727: claudin-16-like [K06087]
* OCLN (106047944): occludin [K06088]
* COL4A3 (106036183): collagen type IV alpha [K06237]
* COL4A4 (106036184): collagen type IV alpha [K06237]
* COL4A6 (106038545): collagen type IV alpha [K06237]
* COL4A5 (106038546): collagen type IV alpha [K06237]
* COL4A1 (106044442): collagen type IV alpha [K06237]
* COL4A2 (106044448): collagen type IV alpha [K06237]
* LAMA3 (106037602): laminin, alpha 3/5 [K06240]
* LAMA5 (106040794): laminin, alpha 3/5 [K06240]
* LAMB3 (106041273): laminin, beta 3 [K06244]
* LAMC2 (106042525): laminin, gamma 2 [K06246]
* ITGA6 (106029997): integrin alpha-6 isoform X1 [K06485]
* ITGB4 (106034721): integrin beta-4 isoform X1 [K06525]
* 106037612: desmoglein 2 [K07597]
* 106037566: desmoglein 4 [K07599]
* COL17A1 (106031853): collagen type XVII alpha [K07603]
* 106048010: keratin, type I cytoskeletal 13-like isoform X1 [K07604]
* 106048012: keratin, type I cytoskeletal 13-like [K07604]
* 106049570: keratin, type I cytoskeletal 15-like [K07604]
* KRT20 (106049571): keratin, type I cytoskeletal 20 isoform X1 [K07604]
* ST14 (106040585): suppressor of tumorigenicity 14 protein isoform X4 [K08670; EC 3.4.21.109]
* PCSK6 (106036420): proprotein convertase subtilisin/kexin type 6 isoform X1 [K08672; EC 3.4.21.-]
* EPHX2 (106049519): bifunctional epoxide hydrolase 2 [K08726; EC 3.3.2.10, 3.1.3.76]
* SLC27A4 (106047270): solute carrier family 27 (fatty acid transporter), member 1/4 [K08745; EC 6.2.1.-]
* SLC27A1 (106049474): solute carrier family 27 (fatty acid transporter), member 1/4 [K08745; EC 6.2.1.-]
* JUP (106047982): junction plakoglobin [K10056]
* ELOVL1 (106034065): very long chain fatty acid elongase 1 [K10247; EC 2.3.1.199]
* 106046290: very long chain fatty acid elongase 4-like [K10249; EC 2.3.1.199]
* ELOVL4 (106048591): very long chain fatty acid elongase 4 isoform X2 [K10249; EC 2.3.1.199]
* DSP (106034878): desmoplakin [K10381]
* DST (106030417): dystonin isoform X1 [K10382]
* EVPL (106034841): envoplakin [K10383]
* PPL (106046318): periplakin [K10386]
* PKP1 (106045889): plakophilin 1 [K10387]
* PLEC (106048739): plectin [K10388]
* PPP2R3B (106035705): serine\/threonine-protein phosphatase 2A regulatory subunit B'' subunit beta isoform X1 [K11583]
* PPP2R3C (106038822): serine\/threonine-protein phosphatase 2A regulatory subunit B'' subunit gamma isoform X1 [K11583]
* PPP2R3A (106039221): LOW QUALITY PROTEIN: serine\/threonine-protein phosphatase 2A regulatory subunit B'' subunit alpha [K11583]
* PPP2R5A (106031536): serine\/threonine-protein phosphatase 2A 56 kDa regulatory subunit alpha isoform isoform X1 [K11584]
* PPP2R5E (106037192): serine\/threonine-protein phosphatase 2A 56 kDa regulatory subunit epsilon isoform isoform X1 [K11584]
* PPP2R5D (106044738): serine\/threonine-protein phosphatase 2A 56 kDa regulatory subunit delta isoform isoform X3 [K11584]
* PPP2R5C (106047007): serine\/threonine-protein phosphatase 2A 56 kDa regulatory subunit gamma isoform isoform X3 [K11584]
* PKP2 (106030976): plakophilin 2 [K12642]
* ABHD5 (106043332): 1-acylglycerol-3-phosphate O-acyltransferase ABHD5 isoform X1 [K13699; EC 2.3.1.51]
* COL7A1 (106038041): collagen type VII alpha [K16628]
* PNPLA1 (106048433): omega-hydroxyceramide transacylase [K16813; EC 2.3.1.296]
* GBA2 (106036309): non-lysosomal glucosylceramidase [K17108; EC 3.2.1.45]
* 125182959: protein S100-A10 [K17274]
* S100A10 (136788093): protein S100-A10 [K17274]
* 106049439: ultra-long-chain fatty acid omega-hydroxylase [K17731; EC 1.14.14.177]
* 106049124: protein MRP-126 [K21128]
* S100A1 (106049110): protein S100-A1 [K23758]
* 106049116: protein S100-A4 [K23761]
* 106049126: protein S100-A6 [K23764]
* S100A13 (125180216): protein S100-A11/13 [K23765]
* S100A11 (136788214): protein S100-A11/13 [K23765]
* S100A16 (106049118): protein S100-A16 [K23768]
* CERS3 (106036468): ceramide synthase 3 isoform X1 [K24622; EC 2.3.1.297, 2.3.1.298]
* KAZN (106040128): kazrin [K28344]
* PKP3 (106047068): plakophilin 3 [K28841]
